nitric oxide biosynthesis II (mammals)

Organism: Zea mays B97
Source: MaizeGDB_E2P2_B97 E2P2 pathway table (computationally predicted pathway/genome database)

Reaction steps:
1. 2 L-arginine + 3 NADPH + H+ + 4 dioxygen => 2 L-citrulline + 2 nitric oxide + 3 NADP+ + 4 H2O (EC 1.14.13.39; NITRIC-OXIDE-SYNTHASE-RXN)
   enzyme: nitric-oxide synthase (NADPH), encoded by Zm00018ab203770, Zm00018ab218010, Zm00018ab325850
   follows step 3
2. L-aspartate + L-citrulline + ATP => H+ + L-arginino-succinate + diphosphate + AMP (EC 6.3.4.5; ARGSUCCINSYN-RXN)
   enzyme: argininosuccinate synthase, encoded by Zm00018ab431450
3. L-arginino-succinate => L-arginine + fumarate (EC 4.3.2.1; ARGSUCCINLYA-RXN)
   enzyme: argininosuccinate lyase, encoded by Zm00018ab414960

Genes (5): Zm00018ab203770, Zm00018ab218010, Zm00018ab325850, Zm00018ab431450, Zm00018ab414960

Identifier: PWY-4983
Synonyms: L-citrulline-NO cycle; L-citrulline-nitric oxide cycle
Pathway class: L-arginine Degradation; Nitric Oxide Biosynthesis; L-arginine Biosynthesis
Evidence in the reference record: computational

Summary (from the reference record of this pathway):
General background: The metabolism of L-arginine comprises various pathways that overlap and interconnect with each other such as the arginine biosynthesis II (acetyl cycle), urea cycle and the citrulline-nitric oxide cycle (this pathway). Nitric oxide (NO), the main product of this cycle, has been established for some time as a unique type of biological messenger in animal cells [PMID 17513437]. Moreover, also plants have been shown to produce NO in a variety of biochemical and chemical processes. NO has been reported to play an important role in signal transduction pathways and is included in such vital physiological responses as modulation of hormonal, wounding and defense responses, and regulation of cell death [PMID 11286923] [PMID 15231269]. About the pathway: The biosynthesis of NO in both plants and animals is primarily catalyzed by nitric oxide synthase (NOS). The debate whether or not NOS exists and operates in plants is ongoing. However, a nitric oxide synthase (AtNOS1) producing NO while converting L-arginine to citrulline has been identified and partially characterized in Arabidopsis thaliana [PMID 14526079]. Nevertheless, the controversies about the enzyme [PMID 17030145] demands further investigation to shed light on biosynthesis and regulation of NO production in plants. Argininosuccinate synthetase (ASS, EC 6.3.4.5) catalyses the condensation of citrulline and aspartate to form argininosuccinate, the immediate precursor of arginine. This enzyme has not yet been identified in Arabidopsis thaliana but the presence of argininosuccinate in Arabidopsis substantiates the existence of the reaction. The final step, the reversible conversion of argininosuccinate to arginate and fumarate catalyzed by the argininosuccinate lyase has been demonstrated in Arabidopsis; the enzyme was partially purified and characterized from Arabidopsis leaves [PMID 17651442]. This enzyme, together with argininosuccinate synthetase is also constituent of the arginine biosynthesis and the urea cycle indicating the complex regulation of these pathways in plants.
